Organism: Utricularia gibba
Source: PlantRegMap
Method: promoter motif matches that lie in conserved elements or pass the FunTFBS conservation filter

Targets with a functional binding site (FunTFBS) (5):
Scf00382.g16667, Scf00277.g14451, Scf00094.g8125, Scf00148.g10542, Scf00889.g22512

Targets with a motif in a conserved element (60):
Scf01188.g24091, Scf00430.g17533, Scf00002.g498, Scf00212.g12737, Scf00013.g2022, Scf00168.g11334, Scf00016.g2380, Scf00194.g12139, Scf00559.g19455, Scf00048.g5299, Scf00157.g10900, Scf00604.g20004, Scf00417.g17320, Scf00164.g11187, Scf00419.g17364, Scf00068.g6698, Scf00236.g13463, Scf00670.g20673, Scf00043.g4899, Scf00368.g16409, Scf00113.g9114, Scf00054.g5730, Scf00201.g12369, Scf00711.g21051, Scf00063.g6360,
Scf00031.g3837, Scf00003.g636, Scf00779.g21673, Scf00121.g9490, Scf00103.g8625, Scf00012.g1911, Scf00121.g9491, Scf00498.g18643, Scf00217.g12902, Scf00041.g4790, Scf00723.g21156, Scf00652.g20487, Scf00001.g120, Scf00063.g6361, Scf00140.g10278, Scf00747.g21382, Scf00540.g19219, Scf00111.g9024, Scf00022.g3054, Scf00332.g15664, Scf00814.g21979, Scf00334.g15684, Scf00792.g21804, Scf00540.g19218, Scf00043.g4928,
Scf00332.g15665, Scf00014.g2075, Scf00014.g2138, Scf00486.g18451, Scf00060.g6196, Scf00056.g5926, Scf01143.g23919, Scf00368.g16410, Scf00869.g22375, Scf00185.g11821

Regulon: Scf00187.g11898 targets
